Pathway: Glycerophospholipid metabolism - Xanthomonas bundabergensis
KEGG pathway xbn00564
Organism: Xanthomonas bundabergensis (Prokaryotes > Bacteria > other Gammaproteobacteria > Xanthomonas)
Genes are placed on KEGG's reference pathway by orthology. The organism may not use every step.
Only part of this genome's gene assignments is listed here.
Class: Metabolism > Lipid metabolism

[Reactions]
Phosphatidylserine => Phosphatidylethanolamine. Phosphatidylserine <=> Phosphatidylethanolamine + CO2 (R02055, EC 4.1.1.65). Catalysed by phosphatidylserine decarboxylase: asd (AB3X10_14875).
1,2-Diacyl-sn-glycerol => Phosphatidate. ATP + 1,2-Diacyl-sn-glycerol <=> ADP + Phosphatidate (R02240, EC 2.7.1.107). Catalysed by diacylglycerol kinase (ATP): AB3X10_18235.
sn-Glycero-3-phosphocholine => sn-Glycerol 3-phosphate + Choline. sn-Glycero-3-phosphocholine + H2O <=> Choline + sn-Glycerol 3-phosphate (R01030, EC 3.1.4.46). Catalysed by glycerophosphoryl diester phosphodiesterase: AB3X10_16815.
sn-Glycerol 3-phosphate <=> Glycerone phosphate. sn-Glycerol 3-phosphate + FAD <=> Glycerone phosphate + FADH2 (R00848, EC 1.1.5.3). Catalysed by glycerol-3-phosphate dehydrogenase: glpD (AB3X10_21250).
sn-Glycerol 3-phosphate => 1-Acyl-sn-glycerol 3-phosphate. sn-Glycerol 3-phosphate + Acyl-CoA <=> 1-Acyl-sn-glycerol 3-phosphate + CoA (R00851, EC 2.3.1.15). Catalysed by glycerol-3-phosphate O-acyltransferase: plsB (AB3X10_22810).
Ethanolamine <=> Acetaldehyde. Ethanolamine <=> Acetaldehyde + Ammonia (R00749, EC 4.3.1.7). Catalysed by ethanolamine ammonia-lyase small subunit: eutC (AB3X10_14190).
sn-Glycero-3-phosphoethanolamine => Ethanolamine + sn-Glycerol 3-phosphate. sn-Glycero-3-phosphoethanolamine + H2O <=> Ethanolamine + sn-Glycerol 3-phosphate (R01470, EC 3.1.4.46). Catalysed by glycerophosphoryl diester phosphodiesterase: AB3X10_16815.
CDP-diacylglycerol => Phosphatidylglycerophosphate. CDP-diacylglycerol + sn-Glycerol 3-phosphate <=> CMP + Phosphatidylglycerophosphate (R01801, EC 2.7.8.5). Catalysed by CDP-diacylglycerol---glycerol-3-phosphate 3-phosphatidyltransferase: pgsA (AB3X10_13655).
Phosphatidylglycerol => Cardiolipin. 2 Phosphatidylglycerol <=> Cardiolipin + Glycerol (R07390, EC 2.7.8.-). Catalysed by cardiolipin synthase A/B: cls (AB3X10_00075), cls (AB3X10_22445).

[Modules complete in this genome]
Phosphatidylethanolamine (PE) biosynthesis, PA => PS => PE (M00093)
